Citrate cycle (TCA cycle) in Neurospora crassa (strain ATCC 24698 / 74-OR23-1A / CBS 708.71 / DSM 1257 / FGSC 987)
Subsystem of Path2Models BMID000000140971, a genome-scale metabolic model of Neurospora crassa (strain ATCC 24698 / 74-OR23-1A / CBS 708.71 / DSM 1257 / FGSC 987). It holds 26 reactions and 33 genes.
The model assigns no subsystems; reactions are grouped by the KEGG pathway of their KEGG reaction, so a group may be only a fragment of its pathway. Arrows are two-way because the pipeline did not curate directions.

- H(+) + oxalatosuccinate(3-) <-> CO(2) + 2-oxoglutarate in the intracellular. oxalosuccinate carboxy-lyase (2-oxoglutarate-forming) (EC 1.1.1.41, 1.1.1.42, 4.1.1.-), encoded by tca-5 [NCU03857] or tca-6 [NCU00775] or tca-4 [NCU07697].
- 2 H(+) + 2-oxoglutarate + Thiamine diphosphate <-> CO(2) + 3-Carboxy-1-hydroxypropyl-ThPP in the intracellular. R00621 (EC 1.2.4.2), encoded by tca-7 [NCU05425].
- [Dihydrolipoyllysine-residue succinyltransferase] S-succinyldihydrolipoyllysine + Thiamine diphosphate <-> 3-Carboxy-1-hydroxypropyl-ThPP + Enzyme N6-(lipoyl)lysine in the intracellular. R03316 (EC 1.2.4.2), encoded by tca-7 [NCU05425].
- H(+) + [Dihydrolipoyllysine-residue acetyltransferase] S-acetyldihydrolipoyllysine + Thiamine diphosphate <-> 2-Hydroxyethyl-ThPP + Enzyme N6-(lipoyl)lysine in the intracellular. R03270 (EC 1.2.4.1), encoded by ace-3 [NCU03004] or ace-2 [NCU06482] or ilv-5 [NCU02397] or NCU02407 or ace-4 [NCU07659].
- H(+) + H(+) + pyruvate + Thiamine diphosphate <-> CO(2) + 2-Hydroxyethyl-ThPP in the intracellular. pyruvate:thiamin diphosphate acetaldehydetransferase (decarboxylating) (EC 1.2.4.1, 2.2.1.6, 4.1.1.1), encoded by ilv-5 [NCU02397] or ace-3 [NCU03004] or ace-2 [NCU06482] or ilv-4 [NCU01666] or NCU07982 or NCU02407 or ace-4 [NCU07659].
- CO(2) + ADP + phosphoenolpyruvate <-> ATP + oxaloacetate in the intracellular. ATP:oxaloacetate carboxy-lyase (transphosphorylating;phosphoenolpyruvate-forming) (EC 4.1.1.49), encoded by acu-6 [NCU09873].
- CoA + citrate + ATP <-> acetyl-CoA(4-) + oxaloacetate + ADP + phosphate in the intracellular. acetyl-CoA:oxaloacetate C-acetyltransferase [(pro-S)-carboxymethyl-forming, ADP-phosphorylating] (EC 2.3.3.8, 4.1.3.6), encoded by NCU06783 or NCU06785 or cit-1 [NCU01692] or tca-2 [NCU02482].
- dihydrolipoylprotein + acetyl-CoA(4-) <-> CoA + [Dihydrolipoyllysine-residue acetyltransferase] S-acetyldihydrolipoyllysine in the intracellular. acetyl-CoA:enzyme N6-(dihydrolipoyl)lysine S-acetyltransferase (EC 2.3.1.12), encoded by ace-4 [NCU07659] or ilv-5 [NCU02397] or NCU02407 or ace-3 [NCU03004] or ace-2 [NCU06482].
- H2O + acetyl-CoA(4-) + oxaloacetate <-> H(+) + CoA + citrate in the intracellular. acetyl-CoA:oxaloacetate C-acetyltransferase (thioester-hydrolysing) (EC 2.3.3.1, 2.3.3.3, 4.1.3.7), encoded by cit-1 [NCU01692] or tca-2 [NCU02482] or NCU06783 or NCU06785.
- H2O + cis-aconitate(3-) <-> citrate in the intracellular. citrate hydro-lyase (cis-aconitate-forming) (EC 4.2.1.3, 4.2.1.4), encoded by tca-3 [NCU02366] or NCU04280.
- H(+) + CO(2) + reduced ferredoxin + acetyl-CoA(4-) <-> CoA + oxidized ferredoxin + pyruvate in the intracellular. pyruvate:ferredoxin 2-oxidoreductase (CoA-acetylating) (EC 1.2.7.-, 1.2.7.1), encoded by NCU02407 or ace-3 [NCU03004] or ace-2 [NCU06482] or ace-4 [NCU07659].
- 2 H(+) + CO(2) + 2 reduced ferredoxin + succinyl-CoA(5-) <-> CoA + 2 oxidized ferredoxin + 2-oxoglutarate in the intracellular. 2-oxoglutarate:ferredoxin oxidoreductase (decarboxylating) (EC 1.2.7.3), encoded by NCU02407 or NCU02438 or tca-7 [NCU05425].
- NAD(+) + isocitrate(3-) <-> NADH(2-) + CO(2) + 2-oxoglutarate in the intracellular. Isocitrate:NAD+ oxidoreductase (decarboxylating) (EC 1.1.1.286, 1.1.1.41), encoded by tca-6 [NCU00775] or tca-4 [NCU07697] or tca-5 [NCU03857].
- H(+) + oxaloacetate + GTP <-> CO(2) + GDP(2-) + phosphoenolpyruvate in the intracellular. GTP:oxaloacetate carboxy-lyase (adding GTP;phosphoenolpyruvate-forming) (EC 4.1.1.32), encoded by acu-6 [NCU09873].
- H(+) + CO(2) + phosphoenolpyruvate + IDP <-> ITP(3-) + oxaloacetate in the intracellular. ITP:oxaloacetate carboxy-lyase (adding ITP; phosphoenolpyruvate-forming) (EC 4.1.1.32, 4.1.1.49), encoded by acu-6 [NCU09873].
- H(+) + phosphate + IDP + succinyl-CoA(5-) <-> CoA + succinate(2-) + ITP(3-) in the intracellular. Succinate:CoA ligase (IDP-forming) (EC 6.2.1.4), encoded by tca-8 [NCU01227] or tca-9 [NCU08471] or NCU09810.
- ADP + phosphate + succinyl-CoA(5-) <-> CoA + succinate(2-) + ATP in the intracellular. Succinate:CoA ligase (ADP-forming) (EC 6.2.1.4, 6.2.1.5), encoded by tca-8 [NCU01227] or tca-9 [NCU08471] or NCU09810.
- H(+) + CoA + succinate(2-) + GTP <-> GDP(2-) + phosphate + succinyl-CoA(5-) in the intracellular. Succinate:CoA ligase (GDP-forming) (EC 6.2.1.4), encoded by tca-8 [NCU01227] or tca-9 [NCU08471] or NCU09810.
- dihydrolipoylprotein + succinyl-CoA(5-) <-> CoA + [Dihydrolipoyllysine-residue succinyltransferase] S-succinyldihydrolipoyllysine in the intracellular. succinyl-CoA:enzyme N6-(dihydrolipoyl)lysine S-succinyltransferase (EC 2.3.1.61), encoded by NCU02438 or NCU02407 or tca-7 [NCU05425].
- succinate(2-) + Ubiquinone <-> Ubiquinol + fumarate(2-) in the intracellular. Succinate:ubiquinone oxidoreductase (EC 1.3.5.1), encoded by tca-10 [NCU00959] or tca-13 [NCU03031] or tca-11 [NCU07756] or tca-12 [NCU08336].
- H2O + fumarate(2-) <-> (S)-malate in the intracellular. (S)-malate hydro-lyase (fumarate-forming) (EC 4.2.1.2), encoded by tca-14 [NCU10008].
- H(+) + NADH(2-) + oxaloacetate <-> NAD(+) + (S)-malate in the intracellular. (S)-malate:NAD+ oxidoreductase (EC 1.1.1.299, 1.1.1.37, 1.1.1.38), encoded by tca-15 [NCU04899] or tca-16 [NCU06211].
- H(+) + NADH(2-) + Enzyme N6-(lipoyl)lysine <-> dihydrolipoylprotein + NAD(+) in the intracellular. enzyme N6-(dihydrolipoyl)lysine:NAD+ oxidoreductase (EC 1.8.1.4), encoded by NCU02407 or NCU02438 or tca-7 [NCU05425] or NCU02704 or NCU03913 or NCU09864 or ilv-5 [NCU02397] or ace-3 [NCU03004] or ace-2 [NCU06482] or ace-4 [NCU07659].
- pyruvate + ATP + bicarbonate <-> H(+) + oxaloacetate + ADP + phosphate in the intracellular. Pyruvate:carbon-dioxide ligase (ADP-forming) (EC 6.4.1.1), encoded by suc [NCU02505].
- H(+) + oxalatosuccinate(3-) + NADPH <-> NADP(+) + isocitrate(3-) in the intracellular. Isocitrate:NADP+ oxidoreductase (EC 1.1.1.42), encoded by tca-5 [NCU03857] or tca-6 [NCU00775] or tca-4 [NCU07697].
- H2O + cis-aconitate(3-) <-> isocitrate(3-) in the intracellular. isocitrate hydro-lyase (cis-aconitate-forming) (EC 4.2.1.3), encoded by tca-3 [NCU02366] or NCU04280.